TK2: predicted functional interactions
Reactome functional interaction network. Organism: Homo sapiens.

- TK2 has a predicted functional interaction (classifier score) with DCK (0.93).